Organism: Ceratophyllum demersum
Source: MapMan bin assignment (PLAZA 5.0)

Scaffold protein (1):
CDE02G3384

Scaffold protein (1):
CDE08G1288

Factor (1):
CDE04G2826

Chaperone (2):
CDE02G4530 CDE04G2475

Chaperone (1):
CDE06G1636

MapMan bin: Coenzyme metabolism > iron-sulfur cluster assembly machinery > mitochondrial ISC system > transfer phase
Identifier: 7.11.2.2
Parent bin: Coenzyme metabolism > iron-sulfur cluster assembly machinery > mitochondrial ISC system
Child terms with annotated genes: Coenzyme metabolism > iron-sulfur cluster assembly machinery > mitochondrial ISC system > transfer phase > scaffold protein (ISC-A) (1); Coenzyme metabolism > iron-sulfur cluster assembly machinery > mitochondrial ISC system > transfer phase > scaffold protein (NFU4/5) (1); Coenzyme metabolism > iron-sulfur cluster assembly machinery > mitochondrial ISC system > transfer phase > assembly factor (IBA57) (1); Coenzyme metabolism > iron-sulfur cluster assembly machinery > mitochondrial ISC system > transfer phase > chaperone (HSCA) (2); Coenzyme metabolism > iron-sulfur cluster assembly machinery > mitochondrial ISC system > transfer phase > chaperone (HSCB) (1)
